Pathway: Base excision repair - Crassostrea virginica (eastern oyster)
KEGG pathway cvn03410
Organism: Crassostrea virginica (eastern oyster) (Eukaryotes > Animals > other Protostomes > Mollusks)
Derived from the reference map by orthology, which does not show that the pathway is active here.
Class: Genetic Information Processing > Replication and repair

[Genes]
- 111123349: N-glycosylase/DNA lyase-like [K03660; EC 3.2.2.-, 4.2.99.18]
- 111125609: N-glycosylase/DNA lyase-like [K03660; EC 3.2.2.-, 4.2.99.18]
- 111127898: endonuclease 8-like 1 [K10567; EC 3.2.2.-, 4.2.99.18]
- 111128622: endonuclease 8-like 1 [K10567; EC 3.2.2.-, 4.2.99.18]
- 111115124: endonuclease 8-like 3 isoform X1 [K10569; EC 3.2.2.-, 4.2.99.18]
- 111114668: uncharacterized protein LOC111114668 [K03648; EC 3.2.2.27]
- 111133661: uncharacterized protein LOC111133661 [K03648; EC 3.2.2.27]
- 111118241: adenine DNA glycosylase-like isoform X1 [K03575; EC 3.2.2.31]
- 111119714: uncharacterized protein LOC111119714 [K03652; EC 3.2.2.21]
- 111120573: uncharacterized protein LOC111120573 [K03652; EC 3.2.2.21]
- 111109690: uncharacterized protein LOC111109690 [K20813; EC 3.2.2.29]
- 111099552: uncharacterized protein LOC111099552 [K10771; EC 3.1.11.2]
- 111102061: uncharacterized protein LOC111102061 [K10771; EC 3.1.11.2]
- 111118490: uncharacterized protein F21D5.5-like [K08073; EC 3.1.3.32, 2.7.1.78]
- 111137582: bifunctional polynucleotide phosphatase/kinase-like [K08073; EC 3.1.3.32, 2.7.1.78]
- 111128425: tyrosyl-DNA phosphodiesterase 1-like [K10862; EC 3.1.4.-]
- 111128516: tyrosyl-DNA phosphodiesterase 1-like [K10862; EC 3.1.4.-]
- 111120810: DNA polymerase beta-like isoform X1 [K02330; EC 2.7.7.7, 4.2.99.-]
- 111135834: DNA polymerase lambda-like isoform X1 [K03512; EC 2.7.7.7, 4.2.99.-]
- 111125762: high mobility group-T protein-like [K10802]
- 111126226: high mobility group-T protein-like [K10802]
- 111127734: poly [ADP-ribose] polymerase 1-like [K24070; EC 2.4.2.30]
- 111131837: poly [ADP-ribose] polymerase 1-like [K24070; EC 2.4.2.30]
- 111136562: poly [ADP-ribose] polymerase 2-like isoform X1 [K28005; EC 2.4.2.30]
- 111136597: poly [ADP-ribose] polymerase 2-like isoform X1 [K28005; EC 2.4.2.30]
- 111100311: poly [ADP-ribose] polymerase 4-like isoform X1 [K10798; EC 2.4.2.-]
- 111112939: poly [ADP-ribose] polymerase 3-like [K10798; EC 2.4.2.-]
- 111132307: uncharacterized protein LOC111132307 [K10798; EC 2.4.2.-]
- 111135118: uncharacterized protein LOC111135118 isoform X1 [K10798; EC 2.4.2.-]
- 111119358: poly(ADP-ribose) glycohydrolase-like isoform X1 [K07759; EC 3.2.1.143]
- 111100902: poly(ADP-ribose) glycohydrolase ARH3-like [K11687; EC 3.2.1.143]
- 111136704: aprataxin-like isoform X1 [K10863; EC 3.6.1.70, 3.6.1.71, 3.6.1.72]
- 111135198: DNA repair protein XRCC1-like [K10803]
- 111135354: DNA repair protein XRCC1-like [K10803]
- 111130718: LOW QUALITY PROTEIN: DNA polymerase subunit gamma-1-like [K02332; EC 2.7.7.7]
- 111120114: DNA polymerase subunit gamma-2, mitochondrial-like [K02333]
- 111120487: DNA polymerase subunit gamma-2, mitochondrial-like [K02333]
- 111138126: DNA ligase 3-like [K10776; EC 6.5.1.1]
- 111112959: DNA polymerase delta catalytic subunit-like [K02327; EC 2.7.7.7]
- 111130346: DNA polymerase delta subunit 2-like [K02328]
- 111135402: DNA polymerase delta subunit 3-like [K03504]
- 111134440: DNA polymerase delta subunit 4-like [K03505]
- 111125562: LOW QUALITY PROTEIN: DNA polymerase epsilon catalytic subunit A-like [K02324; EC 2.7.7.7]
- 111131043: DNA polymerase epsilon subunit 2-like [K02325; EC 2.7.7.7]
- 111123176: DNA polymerase epsilon subunit 3-like [K02326; EC 2.7.7.7]
- 111126184: DNA polymerase epsilon subunit 3-like [K02326; EC 2.7.7.7]
- 111128010: DNA polymerase epsilon subunit 4-like [K03506; EC 2.7.7.7]
- 111120673: proliferating cell nuclear antigen-like isoform X1 [K04802]
- 111108767: replication factor C subunit 1-like [K10754]
- 111131355: replication factor C subunit 1-like [K10754]
- 111132381: replication factor C subunit 2-like [K10755]
- 111134900: replication factor C subunit 2-like [K10755]
- 111135799: replication factor C subunit 4-like isoform X1 [K10755]
- 111122897: replication factor C subunit 3-like [K10756]
- 111137687: replication factor C subunit 5-like [K10756]
- 111137273: LOW QUALITY PROTEIN: flap endonuclease 1-like [K04799; EC 3.1.-.-]
- 111121171: DNA ligase 1-like [K10747; EC 6.5.1.1, 6.5.1.6, 6.5.1.7]
